LPS lipid A biosynthesis in Prochlorothrix hollandica PCC 9006 = CALU 1027

Class: Bacterial outer membrane biogenesis. Proteins placed by automatic annotation (unreviewed entries).

Member: UDP-N-acetylglucosamine diphosphorylase (EC 2.7.7.23); glucosamine-1-phosphate N-acetyltransferase (EC 2.3.1.157). Genes: glmU (PROH_07970, A0A0M2PYM9)
  N-acetyl-alpha-D-glucosamine 1-phosphate + UTP + H(+) = UDP-N-acetyl-alpha-D-glucosamine + diphosphate [RHEA:13509]
  alpha-D-glucosamine 1-phosphate + acetyl-CoA = N-acetyl-alpha-D-glucosamine 1-phosphate + CoA + H(+) [RHEA:13725]
Member: UDP-3-O-(3-hydroxymyristoyl)glucosamine N-acyltransferase (EC 2.3.1.191). Genes: lpxD (PROH_16185, A0A0M2PRU3)
  a UDP-3-O-[(3R)-3-hydroxyacyl]-alpha-D-glucosamine + a (3R)-hydroxyacyl-[ACP] = a UDP-2-N,3-O-bis[(3R)-3-hydroxyacyl]-alpha-D-glucosamine + holo-[ACP] + H(+) [RHEA:53836]
